Amino acids and related molecules in Flavobacterium fontis DSM 25660
Subsystem of EMBL GEMs Flavobacterium fontis DSM 25660, a genome-scale metabolic model of Flavobacterium fontis DSM 25660. It holds 7 reactions and 4 genes.
The model file names no subsystems; reactions are grouped by the subsystem or pathway that their identifiers have in BiGG, VMH, KEGG or MetaCyc, so a group may be only a fragment of its pathway.

reaction | equation | compartment | EC | gene rule | PMID
Imidazole glycerol 3 phosphate synthase | L-Glutamine + 5-[(5-phospho-1-deoxyribulos-1-ylamino)methylideneamino]-1-(5-phosphoribosyl)imidazole-4-carboxamide => 5-Amino-1-(5-Phospho-D-ribosyl)imidazole-4-carboxamide + D-erythro-1-(Imidazol-4-yl)glycerol 3-phosphate + L-Glutamate + 2 H+ | cytosol | 2.4.2.-, 4.1.3.-, 4.3.2. | WP_073360452.1 | -
Imidazolonepropionase | H2O + 4-Imidazolone-5-propanoate => N-Formimidoyl-L-glutamate | cytosol | 3.5.2, 3.5.2.7 | WP_073362120.1 | -
Methylmalonate semialdehyde dehydrogenase  acylating | Coenzyme A + Nicotinamide adenine dinucleotide + S Methylmalonate semialdehyde => CO2 + Nicotinamide adenine dinucleotide - reduced + Propanoyl-CoA | cytosol | - | - | -
Phosphoribosyl AMP cyclohydrolase | H+ + H2O + 1-(5-Phosphoribosyl)-AMP => 1-(5-Phosphoribosyl)-5-[(5-phosphoribosylamino)methylideneamino]imidazole-4-carboxamide | cytosol | 3.5.4.19 | WP_073360450.1 | -
5 deoxyribos 5 ylhomocysteinase | H2O + S-Ribosyl-L-homocysteine => L-Homocysteine + D-Ribose | cytosol | 4.4.1.21 | - | -
O succinylhomoserine lyase  methanethiol | O-Succinyl-L-homoserine + Methanethiol => H+ + L-Methionine + Succinate | cytosol | 4.2.99.9 | - | -
Tryptophanase  L cysteine | L-Cysteine + H2O => H+ + Hydrogen sulfide + Ammonium + Pyruvate | cytosol | 4.4.1.1, 4.4.1.28, 4.4.1.8 | WP_073361749.1 | -

Genes: WP_073360452.1, WP_073362120.1, WP_073360450.1, WP_073361749.1